MapMan bin: Polyamine metabolism > polyamine degradation > FAD-dependent polyamine oxidase activities > cytosolic polyamine oxidase (PAO1)
Species: Trochodendron aralioides
Database: MapMan bin assignment (PLAZA 5.0)
Identifier: 8.5.2.1
Parent bin: Polyamine metabolism > polyamine degradation > FAD-dependent polyamine oxidase activities

Genes assigned to this bin (5):
TAR633G0697 TAR633G1408 TAR374G1230 TAR636G0199 TAR622G0785
